Glutathione biosynthesis in Sciurus vulgaris

Class: Sulfur metabolism. Proteins placed by automatic annotation (unreviewed entries).

Sub-pathway: glutathione from L-cysteine and L-glutamate
Step 1 of 2: glutamate--cysteine ligase (EC 6.3.2.2). Genes: GCLC (A0A8D2B731)
  L-cysteine + L-glutamate + ATP = gamma-L-glutamyl-L-cysteine + ADP + phosphate + H(+) [RHEA:13285]
Step 2 of 2: glutathione synthase (EC 6.3.2.3). Genes: GSS (A0A8D2CRP2)
  gamma-L-glutamyl-L-cysteine + glycine + ATP = glutathione + ADP + phosphate + H(+) [RHEA:13557]

Not placed at a step:
Other members. Genes: GCLM (A0A8D2AH20)
